# RNA processing > RNA surveillance > exosome complex > associated co-factor activities > SUPERKILLER (SKI) regulation complex > component SKI8/VIP3

Organism: Trifolium pratense
Source: MapMan bin assignment (PLAZA 5.0)

Genes assigned to this bin (1):
- TPR.G9439

Identifier: 16.4.1.2.6.3
Parent bin: RNA processing > RNA surveillance > exosome complex > associated co-factor activities > SUPERKILLER (SKI) regulation complex
